A KEGG organism pathway
Organism: Geobacillus thermodenitrificans (Prokaryotes > Bacteria > Bacilli > Geobacillus)
Projected from a reference pathway through KEGG orthologs, so not all of it need apply to this organism.

Reactions:
Succinate + Quinone => Fumarate + Hydroquinone. Quinone + Succinate <=> Hydroquinone + Fumarate (R02164, EC 1.3.5.1). Catalysed by succinate dehydrogenase flavoprotein subunit: GTNG_2600; succinate dehydrogenase iron-sulfur subunit: GTNG_2599; succinate dehydrogenase cytochrome b subunit: GTNG_2601.
Ubiquinone + NADH + H+ => Ubiquinol + NAD+. Ubiquinone + NADH + H+ + 4 H+ <=> Ubiquinol + NAD+ + 4 H+ (R11945, EC 7.1.1.2). Catalysed by NADH-quinone oxidoreductase subunit A: GTNG_3302; NADH-quinone oxidoreductase subunit B: GTNG_3301; NADH-quinone oxidoreductase subunit C: GTNG_3300; NADH-quinone oxidoreductase subunit D: GTNG_3299; NADH-quinone oxidoreductase subunit H: GTNG_3298; NADH-quinone oxidoreductase subunit I: GTNG_3297; NADH-quinone oxidoreductase subunit J: GTNG_3296; NADH-quinone oxidoreductase subunit K: GTNG_3295; NADH-quinone oxidoreductase subunit L: GTNG_3294; NADH-quinone oxidoreductase subunit M: GTNG_3293; NADH-quinone oxidoreductase subunit N: GTNG_3292.

Other genes on the map:
GTNG_2909: Pyridine nucleotide-disulphide oxidoreductase [K03885; EC 1.6.5.9]
GTNG_2904: NADH dehydrogenase [K03885; EC 1.6.5.9]
GTNG_2126: FeS protein subunit [K03886; EC 7.1.1.8]
GTNG_2125: Cytochrome B6 [K03887; EC 7.1.1.8]
GTNG_2124: Cytochrome C1 [K03888; EC 7.1.1.8]
GTNG_0946: Heme O synthetase [K02257; EC 2.5.1.141]
GTNG_0950: Cytochrome caa3-type oxidase IV [K02277; EC 7.1.1.9]
GTNG_0949: Cytochrome caa3-type oxidase III [K02276; EC 7.1.1.9]
GTNG_1518: b(o/a)3-type cytochrome c oxidase subunit I-like protein [K02274; EC 7.1.1.9]
GTNG_0948: Cytochrome caa3-type oxidase I [K02274; EC 7.1.1.9]
GTNG_1394: Subunit I of b(o/a)3-type cytochrome c oxidase [K02274; EC 7.1.1.9]
GTNG_0947: Cytochrome caa3-type oxidase II [K02275; EC 7.1.1.9]
GTNG_1395: Subunit II of b(o/a)3-type cytochrome c oxidase [K02275; EC 7.1.1.9]
GTNG_1517: b(o/a)3-type cytochrome c oxidase subunit II-like protein [K02275; EC 7.1.1.9]
GTNG_0945: Heme O oxygenase [K02259; EC 1.17.99.9]
GTNG_1516: Heme O oxygenase-like protein [K02259; EC 1.17.99.9]
GTNG_3388: Cytochrome aa3 quinol oxidase polypeptide IV [K02829; EC 7.1.1.5]
GTNG_3389: Cytochrome aa3 quinol oxidase polypeptide III [K02828; EC 7.1.1.5]
GTNG_3390: Quinol oxidase subunit I [K02827; EC 7.1.1.5]
GTNG_3391: Quinol oxidase subunit II [K02826; EC 7.1.1.5]
GTNG_0518: Bd-type quinol oxidase subunit I [K00425; EC 7.1.1.7]
GTNG_0519: Bd-type quinol oxidase subunit II [K00426; EC 7.1.1.7]
GTNG_3306: ATPase alpha subunit [K02111; EC 7.1.2.2, 7.2.2.1]
GTNG_3304: ATP synthase beta subunit [K02112; EC 7.1.2.2, 7.2.2.1]
GTNG_3305: ATPase gamma subunit [K02115]
GTNG_3307: ATPase delta subunit [K02113]
GTNG_3303: FoF1-ATP synthase epsilon subunit [K02114]
atpB (GTNG_3310): ATPase subunit a [K02108]
GTNG_3308: ATPase subunit b [K02109]
GTNG_3309: ATP synthase subunit c [K02110]
GTNG_2183: Pyrophosphatase [K01507; EC 3.6.1.1]
GTNG_3029: P-Ser-HPr phosphatase [K06019; EC 3.6.1.1]

The pathway described above: Oxidative phosphorylation - Geobacillus thermodenitrificans
KEGG pathway gtn00190
Class: Metabolism > Energy metabolism

Modules complete in this genome:
Cytochrome bc1 complex respiratory unit (M00151)
Cytochrome c oxidase, prokaryotes (M00155)
Cytochrome aa3-600 menaquinol oxidase (M00416)
F-type ATPase, prokaryotes and chloroplasts (M00157)
